MapMan bin: Protein modification > phosphorylation > protein serine/threonine phosphatase superfamily > PPP Fe-Zn-dependent phosphatase families > PP2A-class  phosphatase complexes > scaffold component A
Species: Ceratophyllum demersum
Database: MapMan bin assignment (PLAZA 5.0)
Identifier: 18.4.25.1.2.1
Parent bin: Protein modification > phosphorylation > protein serine/threonine phosphatase superfamily > PPP Fe-Zn-dependent phosphatase families > PP2A-class  phosphatase complexes

Genes assigned to this bin (3):
- CDE12G0569
- CDE12G0036
- CDE01G0229
